A KEGG organism pathway
Organism: Neisseria subflava (Prokaryotes > Bacteria > Betaproteobacteria > Neisseria)
Projected from a reference pathway through KEGG orthologs, so not all of it need apply to this organism.

## Reaction sequence 1 (genes listed for only part of it)
(1) Sulfur-carrier protein => Adenylyl-[sulfur-carrier protein]. Reaction R07459. No gene is listed for this step.
(2) Adenylyl-[sulfur-carrier protein] => Thiocarboxy-[sulfur-carrier protein]. Reaction R07461. No gene is listed for this step.
(3) New starting compound: Glycine => Iminoglycine. Glycine + Oxygen <=> Iminoglycine + Hydrogen peroxide (R07463, EC 1.4.3.19). Catalysed by glycine oxidase: FAH66_07630.
(4) 1-Deoxy-D-xylulose 5-phosphate + Iminoglycine + Thiocarboxy-[sulfur-carrier protein] => 2-[(2R,5Z)-2-Carboxy-4-methylthiazol-5(2H)-ylidene]ethyl phosphate. 1-Deoxy-D-xylulose 5-phosphate + Iminoglycine + Thiocarboxy-[sulfur-carrier protein] <=> 2-[(2R,5Z)-2-Carboxy-4-methylthiazol-5(2H)-ylidene]ethyl phosphate + Sulfur-carrier protein + 2 H2O (R10247, EC 2.8.1.10). Catalysed by thiazole synthase: FAH66_07725.
(5) 2-[(2R,5Z)-2-Carboxy-4-methylthiazol-5(2H)-ylidene]ethyl phosphate => 2-(2-Carboxy-4-methylthiazol-5-yl)ethyl phosphate. Reaction R09977. No gene is listed for this step.
(6) New starting compound: Aminoimidazole ribotide => 4-Amino-2-methyl-5-(phosphooxymethyl)pyrimidine. Aminoimidazole ribotide + S-Adenosyl-L-methionine <=> 4-Amino-2-methyl-5-(phosphooxymethyl)pyrimidine + 5'-Deoxyadenosine + L-Methionine + Formate + CO (R03472, EC 4.1.99.17). Catalysed by phosphomethylpyrimidine synthase: thiC (FAH66_09750).
(7) 4-Amino-2-methyl-5-(phosphooxymethyl)pyrimidine => 4-Amino-5-hydroxymethyl-2-methylpyrimidine diphosphate. ATP + 4-Amino-2-methyl-5-(phosphooxymethyl)pyrimidine <=> ADP + 4-Amino-5-hydroxymethyl-2-methylpyrimidine diphosphate (R04509, EC 2.7.4.7). Catalysed by hydroxymethylpyrimidine/phosphomethylpyrimidine kinase: thiD (FAH66_00160).
(8) 4-Amino-5-hydroxymethyl-2-methylpyrimidine diphosphate + 2-(2-Carboxy-4-methylthiazol-5-yl)ethyl phosphate => Thiamin monophosphate. 4-Amino-5-hydroxymethyl-2-methylpyrimidine diphosphate + 2-(2-Carboxy-4-methylthiazol-5-yl)ethyl phosphate <=> Thiamin monophosphate + Diphosphate + CO2 (R10712, EC 2.5.1.3). Catalysed by thiamine-phosphate pyrophosphorylase: thiE (FAH66_07735).
(9) Thiamin monophosphate => Thiamin diphosphate. ATP + Thiamin monophosphate <=> ADP + Thiamin diphosphate (R00617, EC 2.7.4.16). Catalysed by thiamine-monophosphate kinase: thiL (FAH66_06610).

## Reaction sequence 2 (genes listed for only part of it)
(1) 5-(2-Hydroxyethyl)-4-methylthiazole => 4-Methyl-5-(2-phosphooxyethyl)thiazole. Reaction R04448. No gene is listed for this step.
(2) New starting compound: 4-Amino-5-hydroxymethyl-2-methylpyrimidine => 4-Amino-2-methyl-5-(phosphooxymethyl)pyrimidine. ATP + 4-Amino-5-hydroxymethyl-2-methylpyrimidine <=> ADP + 4-Amino-2-methyl-5-(phosphooxymethyl)pyrimidine (R03471, EC 2.7.1.49). Catalysed by hydroxymethylpyrimidine/phosphomethylpyrimidine kinase: thiD.
(3) 4-Amino-2-methyl-5-(phosphooxymethyl)pyrimidine => 4-Amino-5-hydroxymethyl-2-methylpyrimidine diphosphate. Reaction R04509 (thiD), as in step 7 of reaction sequence 1.
(4) 4-Amino-5-hydroxymethyl-2-methylpyrimidine diphosphate + 4-Methyl-5-(2-phosphooxyethyl)thiazole => Thiamin monophosphate. 4-Amino-5-hydroxymethyl-2-methylpyrimidine diphosphate + 4-Methyl-5-(2-phosphooxyethyl)thiazole <=> Diphosphate + Thiamin monophosphate (R03223, EC 2.5.1.3). Catalysed by thiamine-phosphate pyrophosphorylase: thiE.

## Further reactions
  Thiamin monophosphate => Thiamine. Thiamin monophosphate + H2O <=> Thiamine + Orthophosphate (R02135, EC 3.1.3.100). Catalysed by ribosome biogenesis GTPase / thiamine phosphate phosphatase: rsgA (FAH66_09430).
  Thiamin diphosphate => Thiamin monophosphate. Thiamin diphosphate + H2O <=> Thiamin monophosphate + Orthophosphate (R00615, EC 3.6.1.-). Catalysed by ribosome biogenesis GTPase / thiamine phosphate phosphatase: rsgA.
  Thiamin diphosphate => Thiamin triphosphate. Thiamin diphosphate + ADP <=> Thiamin triphosphate + AMP (R11319, EC 2.7.4.3). Catalysed by adenylate kinase: FAH66_02520.
  D-Glyceraldehyde 3-phosphate + Pyruvate => 1-Deoxy-D-xylulose 5-phosphate. Pyruvate + D-Glyceraldehyde 3-phosphate <=> 1-Deoxy-D-xylulose 5-phosphate + CO2 (R05636, EC 2.2.1.7). Catalysed by 1-deoxy-D-xylulose-5-phosphate synthase: FAH66_00045.
  [Enzyme]-cysteine + L-Cysteine => [Enzyme]-S-sulfanylcysteine. [Enzyme]-cysteine + L-Cysteine <=> [Enzyme]-S-sulfanylcysteine + L-Alanine (R07460, EC 2.8.1.7). Catalysed by cysteine desulfurase: iscS (FAH66_03480).

The pathway described above: Thiamine metabolism - Neisseria subflava
KEGG pathway nsf00730
Class: Metabolism > Metabolism of cofactors and vitamins
